Clusters of the STRING functional association network
Organism: Gloeobacter violaceus PCC 7421
Each line gives the genes, then the name.

glr0056, nblB, glr0982, glr0983, gsr0985, glr1837, glr1838, gll3456, gll3457, gll3694, gll3851 -> Mixed, incl. DDE transposase sub-family, and Lamin tail domain
glr0056, gll3456, gll3457, gll3694, gll3851 -> Mixed, incl. Lamin tail domain, and AAA ATPase domain
recJ, gll0084, glr0223, recN, polA, glr0727, topA, recG, uvrC, glr1449, uvrB, glr2394, radA, glr2510, recQ, ruvA, ruvB, topA-2, ruvC, recA, recR, uvrC-2, gll3642, recQ-2, uvrA -> DNA repair, and Helicase
glr0172, gll0941, gll1150, glr1151, glr1152, gll1489, gll1617, gll1618, glr1622, gsr1623, glr1624, gll1842, gll1843, glr1927, gll2289, gll2291, gll2292, gll2293, gll2576, gll2948, glr2949, gll3079, gll3081, gsl3083, gll3084, ycf81, gll3631, glr3633 -> Mixed, incl. RecF-like, and Protein of unknown function DUF4276
gll0941, gll1150, glr1151, glr1152, gll1489, gll1842, gll1843, glr1927, gll2289, gll2291, gll2292, gll2293, gll2576, gll3631, glr3633 -> Mixed, incl. RecF-like, and Protein of unknown function DUF4276
gll1150, glr1151, glr1152, gll1489, gll1842, gll1843, glr1927 -> RecF-like, and Protein of unknown function DUF4276
recJ, gll0084, recN, glr0727, recG, uvrC, uvrB, glr2394, radA, ruvA, ruvB, ruvC, recR, uvrC-2, gll3642, recQ-2, uvrA -> DNA repair, and DNA helicase, UvrD/REP type
recJ, gll0084, recN, recG, radA, ruvA, ruvB, ruvC, recR, recQ-2 -> DNA recombination, and DHHA1 domain
glr0172, gll1617, gll1618, glr1622, gsr1623, glr1624, gll2948, glr2949, gll3079, gll3081, gsl3083, gll3084, ycf81 -> Mostly uncharacterized, incl. Recombinational repair, and MOSC domain
glr0172, glr1622, gll2948, glr2949, gll3079 -> Mixed, incl. Recombinational repair, and Ribosomal large subunit binding
recJ, recN, recG, radA, recQ-2 -> Mixed, incl. DHHA1 domain, and Recombinational repair
gll0209, gll0518, gll0519, gsr0520, gll0583, gsr0584, glr0593, glr0761, glr0872, gll0913, gll0914, gll0992, gll1093, gll1105, gll1166, gll1168, gll1171, gll1172, glr1173, glr1174, gll1194, gll1195, glr1270, glr1707, glr1973, glr1974, glr1975, gsl2125, gll2126, gll2127, gsl2128, gsl2129, glr2130, glr2131, gsr2560, gll2561, gll2562, gll2563, gll2564, gll2565, glr2566, gsl3453, gll3454, glr3455, glr3944, gll4176, gsl4190, glr4191, glr4192 -> Mixed, incl. Transposase activity, and EamA domain
gll0209, gll0583, gsr0584, glr0593, glr0761, glr0872, gll0913, gll0992, gll1093, gll1105, gll1166, gll1168, gll1171, gll1172, glr1173, glr1174, gll1194, gll1195, glr1270, glr1707, glr1973, glr1974, glr1975, gsl3453, gll3454, glr3455, gll4176 -> Mixed, incl. Transposase, IS4-like, and EamA domain
gll0209, gll0583, gsr0584, glr0593, glr0761, glr0872, gll0913, gll0992, gll1093, gll1105, gll1194, gll1195, glr1270, glr1707, glr1973, glr1974, glr1975, gll4176 -> Mixed, incl. Transposase, IS4-like, and Regulation of protein targeting
gll0209, glr0761, glr0872, gll0913, gll1093, gll1105, glr1973, glr1974, glr1975, gll4176 -> Mixed, incl. Transposase, IS4-like, and Acetyltransferase (GNAT) domain
glr0761, glr0872, gll0913, gll1093, gll4176 -> Transposase, IS4-like, and Acetyltransferase (GNAT) domain
gll1166, gll1168, gll1171, gll1172, glr1173, glr1174 -> Mixed, incl. Glycoside hydrolase family 63, and DoxX
gll0518, gll0519, gsr0520, gsl2125, gll2126, gll2127, gsl2128, gsl2129, glr2130, glr2131, gsr2560, gll2561, gll2562, gll2563, gll2564, gll2565, glr2566, glr3944, gsl4190, glr4191, glr4192 -> Transposase activity, and Thioredoxin-like [2Fe-2S] ferredoxin
gsl2125, gll2126, gll2127, gsl2128, gsl2129, gsr2560, gsl4190 -> Mixed, incl. DDE transposase sub-family, and Serine/threonine-protein kinase, active site
gll0518, gll0519, gsr0520, gll2561, gll2562, glr4191, glr4192 -> DDE transposase sub-family, and Transposition
gll0046, gll0047, glr0153, glr0154, glr0155, glr0156, gll0213, gll0556, glr0592, gll0604, gll0714, glr0892, glr0895, glr1060, gll1277, gll1344, gll1450, gll1451, gll1453, gll1454, gll1456, glr1554, glr1555, gll1846, gll1847, gsr1850, glr1970, glr2302, glr2363, gll2439, gll2473, gll2764, gsl2995, gll2996, gll3169, gll3206, gll3207, gll3208, gll3209, gll3344, gll3375, gll3447, gll3627, gll3628, gll3629, glr3827, gll4002, glr4112, glr4120 -> Mixed, incl. Integrin alpha, N-terminal, and Kelch-type beta propeller
gll0046, gll0047, glr0153, glr0154, glr0155, glr0156, gll0213, gll0556, glr0592, gll0604, gll0714, glr0892, glr0895, glr1060, gll1277, gll1344, glr1554, glr1555, gll1846, gll1847, gsr1850, glr1970, glr2302, glr2363, gll2439, gll2473, gll2764, gsl2995, gll2996, gll3169, gll3206, gll3207, gll3208, gll3209, gll3344, gll3375, gll3447, gll3627, gll3628, gll3629, gll4002, glr4112, glr4120 -> Mixed, incl. Integrin alpha, N-terminal, and Kelch-type beta propeller
gll0046, gll0047, gll0213, gll0556, glr0592, gll0714, glr0892, glr0895, glr1060, gll1277, glr1554, glr1555, gll1846, gll1847, gsr1850, glr1970, glr2302, gll2439, gsl2995, gll2996, gll3169, gll3206, gll3207, gll3208, gll3209, gll3375, gll3447, gll3627, gll3628, gll3629, gll4002, glr4112, glr4120 -> FG-GAP repeat, and Kelch-type beta propeller
gll0046, gll0047, gll0213, gll0556, glr0592, gll0714, glr0892, glr0895, glr1060, gll1277, gll2439, gsl2995, gll2996, gll3169, gll3206, gll3207, gll3208, gll3209, gll3375, gll3447, gll3627, gll3628, gll3629, gll4002, glr4112, glr4120 -> FG-GAP repeat, and Kelch-type beta propeller
gll0046, gll0047, gll0213, gll0556, glr0592, gll0714, glr0892, glr0895, glr1060, gll1277, gll2439, gll3169, gll3375, gll3447, gll3627, gll3628, gll3629, gll4002, glr4112, glr4120 -> FG-GAP repeat, and Kelch-type beta propeller
gll0046, gll0047, gll0213, glr0892, gll1277, glr4120 -> FG-GAP repeat, and Intein C-terminal splicing region
glr0895, glr1060, gll2439, gll3447, gll3628, gll3629 -> FG-GAP repeat
glr0727, uvrC, uvrB, glr2394, uvrC-2, gll3642, uvrA -> Nucleotide excision repair
gll1846, gll1847, gsr1850, glr1970, glr2302 -> Serpin domain, and Cysteine-type peptidase activity
glr0153, glr0154, glr0155, glr0156, gll0604, gll1344, glr2363, gll2473, gll2764, gll3344 -> Mixed, incl. SGNH hydrolase-type esterase domain, and RTX calcium-binding nonapeptide repeat
glr0153, glr0154, glr0155, glr0156, gll2473 -> Mixed, incl. RTX calcium-binding nonapeptide repeat, and Transposase DDE domain
gll0604, gll1344, glr2363, gll2764, gll3344 -> SGNH hydrolase-type esterase domain, and Innate Immune System
gll1450, gll1451, gll1453, gll1454, gll1456, glr3827 -> Mixed, incl. Alcohol dehydrogenase, iron-type, conserved site, and Cation efflux family
gll0640, gll0641, gll0642, gll0643, gll0644, gll0645, gll0646, gll0647, gll1989, glr2078, glr2769, glr3220, gll3247, gll4200, gll4248 -> Mixed, incl. Beta-propeller repeat, and Sulfatase, conserved site
gll0641, gll0642, gll0643, gll0644, gll0646, gll0647 -> Mixed, incl. N-acetylglucosamine-6-sulfatase, and IPT domain
gll0645, gll1989, glr2078, glr3220, gll3247, gll4200, gll4248 -> Mixed, incl. Beta-propeller repeat, and Domain of unknown function DUF4142
gll1055, gll1056, gll1057, gsr1058, glr1059 -> Mixed, incl. Subtilase family, and Sigma-70, region 4
gll0074, glr0075, glr0078, glr0751, glr2298, gll2299, gll2300, gsl2301, gll2916, glr2917, glr2918, ycf56, gll4216, glr4217, glr4218 -> Mixed, incl. His-Me finger superfamily, and WG containing repeat
glr0075, glr0751, glr2298, gll2299, gll2300, gsl2301, ycf56, gll4216, glr4217, glr4218 -> Mixed, incl. His-Me finger superfamily, and RNA 3-end processing
glr0075, glr0751, glr2298, gll2299, ycf56 -> His-Me finger superfamily, and RNA 3-end processing
